# Traes_1AL_A9FB6BF52 targets (part 3 of 13)

Organism: Triticum aestivum
Source: PlantRegMap

Genes with the motif in their promoter, continued:
TRAES3BF099600130CFD_g, TRAES3BF099600150CFD_g, TRAES3BF099700040CFD_g, TRAES3BF099800020CFD_g, TRAES3BF099800030CFD_g, TRAES3BF099800040CFD_g, TRAES3BF099800050CFD_g, TRAES3BF099800060CFD_g, TRAES3BF099800070CFD_g, TRAES3BF099900020CFD_g, TRAES3BF099900060CFD_g, TRAES3BF099900070CFD_g, TRAES3BF099900090CFD_g, TRAES3BF099900110CFD_g, TRAES3BF099900120CFD_g, TRAES3BF100000030CFD_g, TRAES3BF100100020CFD_g, TRAES3BF100100060CFD_g, TRAES3BF100300010CFD_g, TRAES3BF100600060CFD_g, TRAES3BF100900010CFD_TG, TRAES3BF101100080CFD_g, TRAES3BF101100090CFD_g, TRAES3BF101100100CFD_g, TRAES3BF101100110CFD_g,
TRAES3BF101100180CFD_g, TRAES3BF101200030CFD_g, TRAES3BF101200040CFD_g, TRAES3BF101400060CFD_g, TRAES3BF102200050CFD_g, TRAES3BF102200060CFD_g, TRAES3BF102200100CFD_g, TRAES3BF102700020CFD_g, TRAES3BF102700050CFD_g, TRAES3BF102700090CFD_g, TRAES3BF102700100CFD_g, TRAES3BF102700140CFD_g, TRAES3BF102900020CFD_g, TRAES3BF103000020CFD_g, TRAES3BF103100010CFD_g, TRAES3BF103100020CFD_g, TRAES3BF103100030CFD_g, TRAES3BF103100040CFD_g, TRAES3BF103700030CFD_g, TRAES3BF103800010CFD_g, TRAES3BF104000030CFD_g, TRAES3BF104000050CFD_g, TRAES3BF104100010CFD_g, TRAES3BF104200100CFD_g, TRAES3BF104400020CFD_g,
TRAES3BF104400080CFD_g, TRAES3BF104400100CFD_g, TRAES3BF104400120CFD_g, TRAES3BF104400140CFD_g, TRAES3BF104400150CFD_g, TRAES3BF104500010CFD_g, TRAES3BF104500030CFD_g, TRAES3BF104600030CFD_g, TRAES3BF104700020CFD_g, TRAES3BF104700050CFD_g, TRAES3BF104900010CFD_g, TRAES3BF104900090CFD_g, TRAES3BF105300050CFD_g, TRAES3BF105400010CFD_g, TRAES3BF105400020CFD_g, TRAES3BF105400040CFD_g, TRAES3BF105700020CFD_g, TRAES3BF105800010CFD_g, TRAES3BF105800030CFD_g, TRAES3BF105800050CFD_g, TRAES3BF105800070CFD_g, TRAES3BF105800080CFD_g, TRAES3BF105800120CFD_g, TRAES3BF106000020CFD_g, TRAES3BF106100020CFD_g,
TRAES3BF106100040CFD_g, TRAES3BF106100050CFD_g, TRAES3BF106400020CFD_g, TRAES3BF106700020CFD_g, TRAES3BF106700030CFD_g, TRAES3BF106900010CFD_g, TRAES3BF107100010CFD_g, TRAES3BF107400050CFD_g, TRAES3BF107700010CFD_TG, TRAES3BF107700030CFD_g, TRAES3BF107700040CFD_g, TRAES3BF107700050CFD_g, TRAES3BF107900020CFD_g, TRAES3BF107900040CFD_g, TRAES3BF108200020CFD_g, TRAES3BF108200030CFD_g, TRAES3BF108200040CFD_g, TRAES3BF108400020CFD_g, TRAES3BF108400040CFD_g, TRAES3BF108400050CFD_g, TRAES3BF108600010CFD_g, TRAES3BF108700030CFD_g, TRAES3BF108700060CFD_g, TRAES3BF108700110CFD_g, TRAES3BF108800010CFD_g,
TRAES3BF108900010CFD_g, TRAES3BF109300040CFD_g, TRAES3BF109700010CFD_g, TRAES3BF109700020CFD_g, TRAES3BF109900010CFD_TG, TRAES3BF109900070CFD_g, TRAES3BF109900080CFD_g, TRAES3BF110000020CFD_g, TRAES3BF110000070CFD_g, TRAES3BF110100110CFD_g, TRAES3BF110100130CFD_g, TRAES3BF110100140CFD_g, TRAES3BF110200050CFD_g, TRAES3BF110200060CFD_g, TRAES3BF110300010CFD_g, TRAES3BF110300030CFD_g, TRAES3BF110300050CFD_g, TRAES3BF110300060CFD_g, TRAES3BF110300080CFD_g, TRAES3BF110400010CFD_g, TRAES3BF110400040CFD_g, TRAES3BF110400060CFD_g, TRAES3BF110400090CFD_g, TRAES3BF110600040CFD_g, TRAES3BF110700050CFD_g,
TRAES3BF110700070CFD_g, TRAES3BF110900030CFD_g, TRAES3BF111200020CFD_g, TRAES3BF111600080CFD_g, TRAES3BF111600130CFD_g, TRAES3BF111600140CFD_g, TRAES3BF111600160CFD_g, TRAES3BF111600170CFD_g, TRAES3BF111600180CFD_g, TRAES3BF111600210CFD_g, TRAES3BF111700040CFD_g, TRAES3BF111700070CFD_g, TRAES3BF111700080CFD_g, TRAES3BF111700090CFD_g, TRAES3BF111700100CFD_g, TRAES3BF111700120CFD_g, TRAES3BF111700150CFD_g, TRAES3BF111700180CFD_g, TRAES3BF111900020CFD_g, TRAES3BF112000020CFD_g, TRAES3BF112100010CFD_g, TRAES3BF112100020CFD_g, TRAES3BF112100040CFD_g, TRAES3BF112600010CFD_g, TRAES3BF112700010CFD_g,
TRAES3BF112800010CFD_g, TRAES3BF112800020CFD_g, TRAES3BF112800050CFD_g, TRAES3BF113100010CFD_g, TRAES3BF113100010CFD_NCG, TRAES3BF113100020CFD_g, TRAES3BF113100030CFD_g, TRAES3BF113100040CFD_g, TRAES3BF113200040CFD_TG, TRAES3BF113200080CFD_g, TRAES3BF113200130CFD_g, TRAES3BF113200140CFD_g, TRAES3BF113200230CFD_g, TRAES3BF113300010CFD_g, TRAES3BF113300080CFD_g, TRAES3BF113300090CFD_g, TRAES3BF113300120CFD_g, TRAES3BF113400080CFD_g, TRAES3BF113400100CFD_g, TRAES3BF113400120CFD_g, TRAES3BF113400140CFD_g, TRAES3BF113400170CFD_g, TRAES3BF113400230CFD_g, TRAES3BF113600040CFD_g, TRAES3BF113700010CFD_g,
TRAES3BF113700020CFD_g, TRAES3BF113800010CFD_g, TRAES3BF114000020CFD_g, TRAES3BF114000050CFD_g, TRAES3BF114000080CFD_g, TRAES3BF114300090CFD_g, TRAES3BF114300100CFD_g, TRAES3BF114300130CFD_g, TRAES3BF114300150CFD_g, TRAES3BF114600010CFD_g, TRAES3BF114600060CFD_g, TRAES3BF114600070CFD_g, TRAES3BF114600080CFD_g, TRAES3BF114600100CFD_g, TRAES3BF114600210CFD_g, TRAES3BF114800010CFD_g, TRAES3BF114800020CFD_g, TRAES3BF114800030CFD_g, TRAES3BF115000010CFD_g, TRAES3BF115000050CFD_g, TRAES3BF115000070CFD_g, TRAES3BF115000130CFD_g, TRAES3BF115000150CFD_g, TRAES3BF115000170CFD_g, TRAES3BF115000210CFD_g,
TRAES3BF115000220CFD_g, TRAES3BF115000230CFD_g, TRAES3BF115100020CFD_g, TRAES3BF115200010CFD_g, TRAES3BF115300020CFD_g, TRAES3BF115300050CFD_g, TRAES3BF115400070CFD_g, TRAES3BF115600010CFD_g, TRAES3BF115600270CFD_g, TRAES3BF115600300CFD_g, TRAES3BF116200010CFD_g, TRAES3BF116200080CFD_g, TRAES3BF116200090CFD_g, TRAES3BF116200100CFD_g, TRAES3BF116200110CFD_g, TRAES3BF116200150CFD_g, TRAES3BF116200170CFD_g, TRAES3BF116200180CFD_g, TRAES3BF116200190CFD_g, TRAES3BF116200200CFD_g, TRAES3BF116200220CFD_g, TRAES3BF116200230CFD_g, TRAES3BF116200240CFD_g, TRAES3BF116200270CFD_g, TRAES3BF116200320CFD_g,
TRAES3BF116200480CFD_g, TRAES3BF116200490CFD_g, TRAES3BF116300010CFD_g, TRAES3BF116600030CFD_g, TRAES3BF116700010CFD_g, TRAES3BF116800020CFD_g, TRAES3BF116800040CFD_g, TRAES3BF116800050CFD_g, TRAES3BF117100060CFD_g, TRAES3BF117100110CFD_g, TRAES3BF117100120CFD_g, TRAES3BF117100170CFD_g, TRAES3BF117200010CFD_g, TRAES3BF117200020CFD_g, TRAES3BF117200030CFD_g, TRAES3BF117200040CFD_g, TRAES3BF117200060CFD_g, TRAES3BF117200070CFD_g, TRAES3BF117200080CFD_g, TRAES3BF117200100CFD_g, TRAES3BF117500070CFD_g, TRAES3BF117500080CFD_g, TRAES3BF117500120CFD_g, TRAES3BF117700020CFD_g, TRAES3BF117700030CFD_g,
TRAES3BF117700040CFD_g, TRAES3BF117700050CFD_g, TRAES3BF117800020CFD_g, TRAES3BF117800030CFD_g, TRAES3BF117800060CFD_g, TRAES3BF117900030CFD_g, TRAES3BF118000020CFD_g, TRAES3BF118000050CFD_g, TRAES3BF118100070CFD_g, TRAES3BF118100080CFD_g, TRAES3BF118300060CFD_g, TRAES3BF118300080CFD_g, TRAES3BF118300090CFD_g, TRAES3BF118400060CFD_g, TRAES3BF118700080CFD_g, TRAES3BF118700090CFD_g, TRAES3BF118700100CFD_g, TRAES3BF118700150CFD_g, TRAES3BF118700160CFD_g, TRAES3BF122000030CFD_g, TRAES3BF122000040CFD_g, TRAES3BF123100010CFD_g, TRAES3BF123200020CFD_g, TRAES3BF123400010CFD_g, TRAES3BF124800010CFD_g,
TRAES3BF124800020CFD_g, TRAES3BF127100010CFD_g, TRAES3BF127300010CFD_g, TRAES3BF127300020CFD_g, TRAES3BF127400010CFD_g, TRAES3BF127400020CFD_g, TRAES3BF127900020CFD_g, TRAES3BF128300020CFD_g, TRAES3BF128400010CFD_g, TRAES3BF128500020CFD_g, TRAES3BF128500040CFD_g, TRAES3BF128500070CFD_g, TRAES3BF128500080CFD_g, TRAES3BF128500120CFD_g, TRAES3BF128500140CFD_g, TRAES3BF128500190CFD_g, TRAES3BF128700010CFD_g, TRAES3BF128700050CFD_g, TRAES3BF130100050CFD_g, TRAES3BF133600020CFD_g, TRAES3BF133600030CFD_g, TRAES3BF133900020CFD_g, TRAES3BF133900030CFD_g, TRAES3BF133900040CFD_g, TRAES3BF134600010CFD_g,
TRAES3BF135100010CFD_g, TRAES3BF135600010CFD_g, TRAES3BF135600040CFD_g, TRAES3BF135900010CFD_g, TRAES3BF135900040CFD_g, TRAES3BF135900050CFD_g, TRAES3BF136000030CFD_g, TRAES3BF136000040CFD_g, TRAES3BF136000060CFD_g, TRAES3BF136100010CFD_g, TRAES3BF136100020CFD_g, TRAES3BF136100030CFD_g, TRAES3BF136100040CFD_g, TRAES3BF136100050CFD_g, TRAES3BF136200010CFD_g, TRAES3BF136600020CFD_g, TRAES3BF136600030CFD_g, TRAES3BF136600050CFD_g, TRAES3BF136600060CFD_g, TRAES3BF136600080CFD_g, TRAES3BF136600110CFD_g, TRAES3BF136700050CFD_g, TRAES3BF136700070CFD_g, TRAES3BF136800090CFD_g, TRAES3BF137200010CFD_g,
TRAES3BF137200040CFD_g, TRAES3BF137900010CFD_g, TRAES3BF137900020CFD_g, TRAES3BF137900040CFD_g, TRAES3BF137900050CFD_g, TRAES3BF138500010CFD_g, TRAES3BF138500020CFD_g, TRAES3BF138600010CFD_g, TRAES3BF138600020CFD_g, TRAES3BF138600040CFD_g, TRAES3BF139100020CFD_g, TRAES3BF139100030CFD_g, TRAES3BF139300020CFD_g, TRAES3BF140400010CFD_g, TRAES3BF140800010CFD_g, TRAES3BF142500010CFD_g, TRAES3BF142600010CFD_g, TRAES3BF142600030CFD_g, TRAES3BF142600040CFD_g, TRAES3BF142600060CFD_g, TRAES3BF142900010CFD_g, TRAES3BF143500010CFD_g, TRAES3BF143600010CFD_g, TRAES3BF144500010CFD_g, TRAES3BF144700010CFD_g,
TRAES3BF144700020CFD_g, TRAES3BF144700050CFD_g, TRAES3BF144700060CFD_g, TRAES3BF144700070CFD_g, TRAES3BF144700080CFD_g, TRAES3BF144700090CFD_g, TRAES3BF145200010CFD_g, TRAES3BF146000010CFD_g, TRAES3BF146000020CFD_g, TRAES3BF146700020CFD_g, TRAES3BF146700080CFD_g, TRAES3BF151200030CFD_g, TRAES3BF151500010CFD_g, TRAES3BF151500040CFD_g, TRAES3BF151600020CFD_g, TRAES3BF151600040CFD_g, TRAES3BF151600050CFD_g, TRAES3BF151800020CFD_g, TRAES3BF151800030CFD_g, TRAES3BF151800040CFD_g, TRAES3BF151900030CFD_g, TRAES3BF151900050CFD_g, TRAES3BF151900060CFD_g, TRAES3BF151900070CFD_g, TRAES3BF151900090CFD_g,
TRAES3BF152900010CFD_g, TRAES3BF152900020CFD_g, TRAES3BF152900030CFD_g, TRAES3BF153000010CFD_g, TRAES3BF153400020CFD_g, TRAES3BF154000020CFD_g, TRAES3BF154100010CFD_g, TRAES3BF154700090CFD_g, TRAES3BF154700100CFD_g, TRAES3BF154700110CFD_g, TRAES3BF155100010CFD_g, TRAES3BF155100020CFD_g, TRAES3BF155100030CFD_g, TRAES3BF155500010CFD_g, TRAES3BF155500020CFD_g, TRAES3BF155600010CFD_g, TRAES3BF155700010CFD_g, TRAES3BF155700020CFD_g, TRAES3BF155700030CFD_g, TRAES3BF155700060CFD_g, TRAES3BF156000030CFD_g, TRAES3BF156000060CFD_g, TRAES3BF156000070CFD_g, TRAES3BF156900010CFD_g, TRAES3BF157000080CFD_g,
TRAES3BF157000100CFD_g, TRAES3BF158100010CFD_g, TRAES3BF159100010CFD_g, TRAES3BF159700020CFD_g, TRAES3BF160000010CFD_g, TRAES3BF160500030CFD_g, TRAES3BF160600010CFD_g, TRAES3BF160900010CFD_g, TRAES3BF161200020CFD_g, TRAES3BF161200030CFD_g, TRAES3BF161200040CFD_g, TRAES3BF161700010CFD_g, TRAES3BF161700020CFD_g, TRAES3BF164100020CFD_g, TRAES3BF164100030CFD_g, TRAES3BF164100040CFD_g, TRAES3BF168400110CFD_g, TRAES3BF168400150CFD_g, TRAES3BF168400160CFD_g, TRAES3BF168400200CFD_g, TRAES3BF168400210CFD_g, TRAES3BF168400240CFD_g, TRAES3BF168400250CFD_g, TRAES3BF168400260CFD_g, TRAES3BF168400280CFD_g,
TRAES3BF168400320CFD_g, TRAES3BF168600010CFD_g, TRAES3BF168600050CFD_g, TRAES3BF168600080CFD_g, TRAES3BF168900010CFD_g, TRAES3BF168900030CFD_g, TRAES3BF168900040CFD_g, TRAES3BF168900060CFD_g, TRAES3BF169000030CFD_g, TRAES3BF169000050CFD_g, TRAES3BF169000070CFD_g, TRAES3BF169000110CFD_g, TRAES3BF169900010CFD_g, TRAES3BF171300010CFD_g, TRAES3BF171300030CFD_g, TRAES3BF171400010CFD_g, TRAES3BF171500020CFD_g, TRAES3BF171500060CFD_g, TRAES3BF171500090CFD_g, TRAES3BF171700120CFD_g, TRAES3BF171700130CFD_g, TRAES3BF171700200CFD_g, TRAES3BF171700220CFD_g, TRAES3BF173100020CFD_g, TRAES3BF173200010CFD_g,
TRAES3BF174600010CFD_g, TRAES3BF175100050CFD_g, TRAES3BF175100060CFD_g, TRAES3BF175100080CFD_g, TRAES3BF175100090CFD_g, TRAES3BF175400030CFD_g, TRAES3BF175800010CFD_g, TRAES3BF176000010CFD_g, TRAES3BF176500030CFD_g, TRAES3BF176600020CFD_g, TRAES3BF177100010CFD_g, TRAES3BF177200040CFD_g, TRAES3BF177500080CFD_g, TRAES3BF177500090CFD_g, TRAES3BF178200040CFD_g, TRAES3BF178700020CFD_g, TRAES3BF178800030CFD_g, TRAES3BF178900010CFD_g, TRAES3BF178900020CFD_g, TRAES3BF179600010CFD_g, TRAES3BF179600020CFD_g, TRAES3BF180700010CFD_g, TRAES3BF181300010CFD_g, TRAES3BF181300020CFD_g, TRAES3BF181800020CFD_g,
TRAES3BF182000010CFD_g, TRAES3BF182200020CFD_g, TRAES3BF182400010CFD_g, TRAES3BF182400020CFD_g, TRAES3BF182500010CFD_g, TRAES3BF182600010CFD_g, TRAES3BF182900010CFD_g, TRAES3BF183700010CFD_g, TRAES3BF184200010CFD_g, TRAES3BF184200030CFD_g, TRAES3BF184800020CFD_g, TRAES3BF186700010CFD_g, TRAES3BF186700020CFD_g, TRAES3BF186700030CFD_g, TRAES3BF186800030CFD_g, TRAES3BF186800050CFD_g, TRAES3BF200300010CFD_g, TRAES3BF201400020CFD_g, TRAES3BF206600010CFD_g, TRAES3BF217300030CFD_g, TRAES3BF223600020CFD_g, TRAES3BF224000010CFD_g, TRAES3BF224000020CFD_g, TRAES3BF227800010CFD_g, TRAES3BF231600010CFD_g,
TRAES3BF234900010CFD_g, TRAES3BF234900020CFD_g, TRAES3BF238600010CFD_g, TRAES3BF241800010CFD_g, TRAES3BF242100010CFD_g, TRAES3BF248400020CFD_g, TRAES3BF261600010CFD_g, TRAES3BF261600030CFD_g, TRAES3BF261600040CFD_g, TRAES3BF261600050CFD_g, TRAES3BF264600010CFD_g, TRAES3BF264600020CFD_g, TRAES3BF264800020CFD_g, TRAES3BF265000020CFD_g, TRAES3BF265200030CFD_g, TRAES3BF265200040CFD_g, TRAES3BF265700010CFD_g, TRAES3BF265700020CFD_g, TRAES3BF265800050CFD_g, TRAES3BF265800060CFD_g, TRAES3BF265800110CFD_g, TRAES3BF265900010CFD_g, TRAES3BF266400010CFD_g, TRAES3BF266400010CFD_TG, TRAES3BF266400020CFD_g,
TRAES3BF266400020CFD_TG, TRAES3BF266400040CFD_g, TRAES3BF266400050CFD_g, TRAES3BF266400060CFD_g, TRAES3BF266400080CFD_g, TRAES3BF266500010CFD_g, TRAES3BF267200020CFD_g, TRAES3BF267200050CFD_g, TRAES3BF267300020CFD_g, TRAES3BF267300030CFD_g, TRAES3BF267300040CFD_g, TRAES3BF267500020CFD_g, TRAES3BF268000020CFD_g, TRAES3BF268000060CFD_g, TRAES3BF268000100CFD_g, TRAES3BF268000110CFD_g, TRAES3BF268900020CFD_g, TRAES3BF268900040CFD_g, TRAES3BF268900050CFD_g, TRAES3BF268900070CFD_g, TRAES3BF268900080CFD_g, TRAES3BF268900110CFD_g, TRAES3BF270400010CFD_g, TRAES3BF270400020CFD_g, TRAES3BF270500020CFD_g,
TRAES3BF270500050CFD_g, TRAES3BF270500120CFD_g, TRAES3BF270500130CFD_g, TRAES3BF271000010CFD_g, TRAES3BF271100010CFD_g, TRAES3BF271300010CFD_g, TRAES3BF271800010CFD_g, TRAES3BF271800020CFD_g, TRAES3BF271800030CFD_g, TRAES3BF271800050CFD_g, TRAES3BF272100020CFD_g, TRAES3BF272500020CFD_g, TRAES3BF272500030CFD_g, TRAES3BF272600010CFD_g, TRAES3BF272600020CFD_g, TRAES3BF272900020CFD_g, TRAES3BF273100010CFD_g, TRAES3BF273200010CFD_g, TRAES3BF273200030CFD_g, TRAES3BF273300030CFD_g, TRAES3BF273300040CFD_g, TRAES3BF273300050CFD_g, TRAES3BF273300060CFD_g, TRAES3BF273300080CFD_g, TRAES3BF273300090CFD_g,
TRAES3BF273400010CFD_g, TRAES3BF273600010CFD_g, TRAES3BF273700010CFD_g, TRAES3BF274200010CFD_TG, TRAES3BF274200040CFD_g, TRAES3BF274200060CFD_g, TRAES3BF274300010CFD_g, TRAES3BF274400030CFD_g, TRAES3BF274500010CFD_g, TRAES3BF274500030CFD_g, TRAES3BF275000010CFD_g, TRAES3BF275000020CFD_g, TRAES3BF275200010CFD_g, TRAES3BF275200010CFD_TG, TRAES3BF275700030CFD_g, TRAES3BF275900010CFD_g, TRAES3BF276100010CFD_g, TRAES3BF276100040CFD_g, TRAES3BF276100050CFD_g, TRAES3BF276100070CFD_g, TRAES3BF276100090CFD_g, TRAES3BF276600020CFD_g, TRAES3BF276600050CFD_g, TRAES3BF276800020CFD_g, TRAES3BF276900020CFD_g,
TRAES3BF277500020CFD_g, TRAES3BF278000030CFD_g, TRAES3BF278100030CFD_g, TRAES3BF278100040CFD_g, TRAES3BF278100150CFD_g, TRAES3BF278300020CFD_g, TRAES3BF278300030CFD_g, TRAES3BF278600010CFD_g, TRAES3BF278800010CFD_g, TRAES3BF278900020CFD_g, TRAES3BF278900030CFD_g, TRAES3BF279000020CFD_g, TRAES3BF279000050CFD_g, TRAES3BF279000080CFD_g, TRAES3BF279000120CFD_g, TRAES3BF279000250CFD_g, TRAES3BF279000280CFD_g, TRAES3BF279500020CFD_g, TRAES3BF279600010CFD_g, TRAES3BF279600020CFD_g, TRAES3BF279600050CFD_g, TRAES3BF279600060CFD_g, TRAES3BF279900010CFD_g, TRAES3BF279900030CFD_g, TRAES3BF279900040CFD_g,
TRAES3BF279900060CFD_g, TRAES3BF280100010CFD_g, TRAES3BF280200010CFD_g, TRAES3BF280200020CFD_g, TRAES3BF280200040CFD_g, TRAES3BF280300020CFD_g, TRAES3BF280300030CFD_g, TRAES3BF280400010CFD_g, Traes_1AL_00A8A2030, Traes_1AL_00DE5195E, Traes_1AL_00E379EFF, Traes_1AL_020FE13E5, Traes_1AL_0226AAD07, Traes_1AL_029033BAF, Traes_1AL_033F18840, Traes_1AL_034B63223, Traes_1AL_03BE98076, Traes_1AL_0404BC790, Traes_1AL_04952E149, Traes_1AL_04EA15F57, Traes_1AL_0631D049F, Traes_1AL_0753233FD, Traes_1AL_07ADD1FD1, Traes_1AL_07B3AC9EA, Traes_1AL_08BAD7CD3,
Traes_1AL_08D8D344F, Traes_1AL_09486AD47, Traes_1AL_0962CB678, Traes_1AL_09B33E005, Traes_1AL_0A80F5807, Traes_1AL_0A8B38A87, Traes_1AL_0AA9AB665, Traes_1AL_0BA66AE56, Traes_1AL_0BB990EE7, Traes_1AL_0BC22EBC4, Traes_1AL_0BE456AC0, Traes_1AL_0C4569D17, Traes_1AL_0E2636C97, Traes_1AL_0E2F234B3, Traes_1AL_0E5202FA0, Traes_1AL_0E8C80401, Traes_1AL_101B391E1, Traes_1AL_103266D84, Traes_1AL_10C806632, Traes_1AL_11E21D7DA, Traes_1AL_123EE6854, Traes_1AL_126D96CD7, Traes_1AL_12C7665B7, Traes_1AL_13DBBA098, Traes_1AL_143E57B72,
Traes_1AL_169CE67D8, Traes_1AL_178EFD20C, Traes_1AL_17F456C3A, Traes_1AL_197423E8E, Traes_1AL_1A4360D8E, Traes_1AL_1A7B215EC, Traes_1AL_1CB3A83EE, Traes_1AL_1D8244B27, Traes_1AL_1E7404054, Traes_1AL_1FFBFB058, Traes_1AL_1FFE39A20, Traes_1AL_2039E0912, Traes_1AL_206AE5B76, Traes_1AL_21E560AE2, Traes_1AL_224CA68AF, Traes_1AL_2345442A1, Traes_1AL_251C12A4D, Traes_1AL_25213C9D3, Traes_1AL_254CA360E, Traes_1AL_258EC659D, Traes_1AL_2644AE508, Traes_1AL_268552E9D, Traes_1AL_2731160E4, Traes_1AL_2A3B9F67A, Traes_1AL_2BDE8939B,
Traes_1AL_2CB1F6DC2, Traes_1AL_2D99C6927, Traes_1AL_2DFDA847B, Traes_1AL_2F2E5017B, Traes_1AL_308EC1EFD, Traes_1AL_30E32482D, Traes_1AL_324513CB7, Traes_1AL_32CCF4E72, Traes_1AL_3336F1DFB, Traes_1AL_3359873E7, Traes_1AL_3522B10C8, Traes_1AL_37CBE96BC, Traes_1AL_387FCF604, Traes_1AL_38CE2200B, Traes_1AL_399FDFAFE, Traes_1AL_3A1D8DC66, Traes_1AL_3AF581C11, Traes_1AL_3B3B8D793, Traes_1AL_3B838C090, Traes_1AL_3BAFFDF84, Traes_1AL_3BBC31BE9, Traes_1AL_3C57468EB, Traes_1AL_3C7BC48C5, Traes_1AL_3CE563661, Traes_1AL_3E87FA48B,
Traes_1AL_3F0541805, Traes_1AL_41E0B05F0, Traes_1AL_42A44FEDC, Traes_1AL_43C49D143, Traes_1AL_449465EF7, Traes_1AL_455EB229F1, Traes_1AL_4575D8E0B, Traes_1AL_45D4FF995, Traes_1AL_463FEC0FC, Traes_1AL_46E9FFE1F, Traes_1AL_480E5DC12, Traes_1AL_4838D477F, Traes_1AL_49CB6A690, Traes_1AL_4A566CB1C, Traes_1AL_4C330AAEA, Traes_1AL_4DD378632, Traes_1AL_4DD6B23F4, Traes_1AL_4DEEFA566, Traes_1AL_4E2B761FA, Traes_1AL_4E3F366BB, Traes_1AL_4E4321735, Traes_1AL_4E7084A54, Traes_1AL_4E84008D2, Traes_1AL_4F3CAE982, Traes_1AL_4F444EFFA,
Traes_1AL_4F69555EE, Traes_1AL_501B5BEAE, Traes_1AL_52123E5CB, Traes_1AL_52462CEAD, Traes_1AL_53AECCCE1, Traes_1AL_549195044, Traes_1AL_5531E82A4, Traes_1AL_55E4D53AF, Traes_1AL_57AE37835, Traes_1AL_589900728, Traes_1AL_58D4D9F00, Traes_1AL_59BADC478, Traes_1AL_5A506D144, Traes_1AL_5A5401082, Traes_1AL_5A569D967, Traes_1AL_5A7DE5396, Traes_1AL_5ABFDA8AC, Traes_1AL_60485360E, Traes_1AL_60B57FD46, Traes_1AL_60E2BFEA71, Traes_1AL_610CBEE3F, Traes_1AL_6163070BD, Traes_1AL_629CB7F80, Traes_1AL_6456AAD54, Traes_1AL_650719210,
Traes_1AL_65B4AE424, Traes_1AL_65E83FAC2, Traes_1AL_6649489FF, Traes_1AL_668C0A611, Traes_1AL_66973B295, Traes_1AL_67047CC5B, Traes_1AL_67C82F734, Traes_1AL_68BD4719C, Traes_1AL_68FA687CC, Traes_1AL_69DF3DE15, Traes_1AL_6C6E11E9B, Traes_1AL_6CD69EE7E, Traes_1AL_6D5AE9F53, Traes_1AL_6DCF85138, Traes_1AL_6EB4D5217, Traes_1AL_6EB4D52171, Traes_1AL_6EDAE7905, Traes_1AL_6F9510553, Traes_1AL_6F9D822D0, Traes_1AL_6FAE29AD8, Traes_1AL_6FE68F3A5, Traes_1AL_70C1B9872, Traes_1AL_70FECD929, Traes_1AL_738358449, Traes_1AL_73C8CD119,
Traes_1AL_744933633, Traes_1AL_758414040, Traes_1AL_76A6BB613, Traes_1AL_772113B31, Traes_1AL_77BAF092B, Traes_1AL_78A731902, Traes_1AL_790B6206A, Traes_1AL_7949994C7, Traes_1AL_7A1829EE1, Traes_1AL_7A2072713, Traes_1AL_7A7AF6EBA, Traes_1AL_7B4EC1E3C, Traes_1AL_7C84271CC, Traes_1AL_7CA10952F, Traes_1AL_7CCF11882, Traes_1AL_7E05D3432, Traes_1AL_7EA7390C0, Traes_1AL_7FE24229E, Traes_1AL_81DEF8553, Traes_1AL_82BC561B6, Traes_1AL_834747574, Traes_1AL_83F45B741, Traes_1AL_8553A6B56, Traes_1AL_857823015, Traes_1AL_859346448,
Traes_1AL_85A22F85F, Traes_1AL_86739A2DD, Traes_1AL_86EFC2804, Traes_1AL_892724660, Traes_1AL_89CDFD092, Traes_1AL_8A2F48E0A, Traes_1AL_8A3703A44, Traes_1AL_8B398A30A, Traes_1AL_8BA01E8D3, Traes_1AL_8BC67B52F, Traes_1AL_8C60887D9, Traes_1AL_8D58E2A6A, Traes_1AL_8DAD49AC3, Traes_1AL_8EF2B803D, Traes_1AL_8F196786F, Traes_1AL_8FA3E9154, Traes_1AL_904F85D72, Traes_1AL_90BF0232D, Traes_1AL_914726769, Traes_1AL_928B9DEB9, Traes_1AL_928DC3A3C, Traes_1AL_92C17ACCD, Traes_1AL_94A7549DA, Traes_1AL_95C9E80C7, Traes_1AL_9635FFF35,
Traes_1AL_964641084, Traes_1AL_97D8569EA, Traes_1AL_9873095B9, Traes_1AL_9945762CA, Traes_1AL_996BDEFEC, Traes_1AL_9A4220109, Traes_1AL_9A8ECD9A1, Traes_1AL_9C46DE741, Traes_1AL_9C65B349F, Traes_1AL_9D0A4EF5F, Traes_1AL_9F4E20C52, Traes_1AL_9F9DD51FC, Traes_1AL_9FA78D096, Traes_1AL_A0AAAD382, Traes_1AL_A11AD1B0D, Traes_1AL_A13F33DFA, Traes_1AL_A16202A31, Traes_1AL_A1B30A10E, Traes_1AL_A23894122, Traes_1AL_A25CFDA0B, Traes_1AL_A270BED6E, Traes_1AL_A27146E34, Traes_1AL_A3177B77F, Traes_1AL_A3AAE83D6, Traes_1AL_A418BBC30,
Traes_1AL_A461E3631, Traes_1AL_A49BE4BBE, Traes_1AL_A4A3A0A19, Traes_1AL_A4AD064F9, Traes_1AL_A5D12A2DA, Traes_1AL_A6319B615, Traes_1AL_A638394BE, Traes_1AL_A66077D07, Traes_1AL_A670FC1B3, Traes_1AL_A8B429C66, Traes_1AL_A8F13C0C8, Traes_1AL_A970EBB27, Traes_1AL_AA9CA2E2A, Traes_1AL_AAB83FA9B, Traes_1AL_AAE6A473E, Traes_1AL_AAEADD664, Traes_1AL_AB5F1C8C9, Traes_1AL_AB89C36F8, Traes_1AL_ABE93C8E7, Traes_1AL_ABEA95ABE, Traes_1AL_AE441D736, Traes_1AL_B049D8AA4, Traes_1AL_B0EAE92EE, Traes_1AL_B14164599, Traes_1AL_B142A2977,
Traes_1AL_B15921488, Traes_1AL_B1670498C, Traes_1AL_B1D1B1328, Traes_1AL_B2719B0C3, Traes_1AL_B3C4E79BC, Traes_1AL_B3CCB7327, Traes_1AL_B3EAA8FF7, Traes_1AL_B4A02C47D, Traes_1AL_B4BCDBC4A, Traes_1AL_B55CC2568, Traes_1AL_B5E708C85, Traes_1AL_B82F1573F, Traes_1AL_B889C5671, Traes_1AL_B8A3FE7E8, Traes_1AL_B9509537F, Traes_1AL_B9BC939F9, Traes_1AL_BA0213DE3, Traes_1AL_BA617FA40, Traes_1AL_BBF76C3B2, Traes_1AL_BC1F6F8A5, Traes_1AL_BC3F05396, Traes_1AL_BC3F053961, Traes_1AL_BC49C38C1, Traes_1AL_BD1DBD0DA, Traes_1AL_BF82E1ECF,
Traes_1AL_BF8F94429, Traes_1AL_BF8F944291, Traes_1AL_BF8F944292, Traes_1AL_BFDD733CB, Traes_1AL_C02321B08, Traes_1AL_C0AF0BBF6, Traes_1AL_C1EF04361, Traes_1AL_C21956F30, Traes_1AL_C234E74C5, Traes_1AL_C28C57B76, Traes_1AL_C4A651390, Traes_1AL_C4A75551B, Traes_1AL_C53A9A6B2, Traes_1AL_C62D86AA8, Traes_1AL_C67577AB2, Traes_1AL_C67A37ED9, Traes_1AL_C6CACDF78, Traes_1AL_C707AEFDC, Traes_1AL_C8A2D7C80, Traes_1AL_C92A0FB3A, Traes_1AL_C9B26C0C3, Traes_1AL_CB56C0711, Traes_1AL_CC3EB56C4, Traes_1AL_CCDAC9481, Traes_1AL_CD341167E,
Traes_1AL_CDF98F11F, Traes_1AL_CDF98F11F1, Traes_1AL_CDF98F11F2, Traes_1AL_CE213159D, Traes_1AL_CF3021408, Traes_1AL_D0514B2B2, Traes_1AL_D0C56E4A2, Traes_1AL_D156CDF9F, Traes_1AL_D1E192C9C, Traes_1AL_D2049E4A2, Traes_1AL_D2BCFD121, Traes_1AL_D3394E236, Traes_1AL_D4634EE31, Traes_1AL_D4BB66EA8, Traes_1AL_D6A532C66, Traes_1AL_D6C49C3BC, Traes_1AL_D7C0EC7C1, Traes_1AL_D7C90A414, Traes_1AL_D81DA4663, Traes_1AL_D8BA4FB5D, Traes_1AL_D9317D9FC, Traes_1AL_DBAED5AED, Traes_1AL_DCD29EF07, Traes_1AL_DDDE58132, Traes_1AL_DE7213396,
Traes_1AL_DEB3A0A18, Traes_1AL_DF3BE19C4, Traes_1AL_DF9E38C1D, Traes_1AL_DFEBA0089, Traes_1AL_E04AE1B94, Traes_1AL_E06ACE483, Traes_1AL_E0773EAEA, Traes_1AL_E079441E5, Traes_1AL_E12BF1698, Traes_1AL_E1AB079FF, Traes_1AL_E1C5239F2, Traes_1AL_E202B8311, Traes_1AL_E2E3A13E8, Traes_1AL_E33C6D5CE, Traes_1AL_E37C3AA91, Traes_1AL_E4131FEA9, Traes_1AL_E47AEEA86, Traes_1AL_E536A80CD, Traes_1AL_E5466110E, Traes_1AL_E60FA09AE, Traes_1AL_E63F823D7, Traes_1AL_E669181D1, Traes_1AL_E71320B7B, Traes_1AL_E7144546E, Traes_1AL_E74DCEA6A,
Traes_1AL_E7E81315A, Traes_1AL_E9BA105D1, Traes_1AL_EA8BACE9E, Traes_1AL_EB5141D4C, Traes_1AL_EBE554242, Traes_1AL_EC04B8096, Traes_1AL_ECEB852C61, Traes_1AL_EE24C4B81, Traes_1AL_EF31F706D, Traes_1AL_EFFE695B8, Traes_1AL_F0688BFDE, Traes_1AL_F087F36B6, Traes_1AL_F095B3F89, Traes_1AL_F12B5A66D, Traes_1AL_F171CDC68, Traes_1AL_F1970FAAB, Traes_1AL_F20F2F715, Traes_1AL_F245CC03B, Traes_1AL_F29F208DC, Traes_1AL_F2EADBDA7, Traes_1AL_F32957C4C, Traes_1AL_F3865D992, Traes_1AL_F38AD64AE, Traes_1AL_F3CFD43EB, Traes_1AL_F400A3940,
Traes_1AL_F4FE96E3B, Traes_1AL_F52A80CEB, Traes_1AL_F636EC6F4, Traes_1AL_F680FEF7A, Traes_1AL_F6DDFA1BD, Traes_1AL_F6DDFA1BD1, Traes_1AL_F7D2C31DB, Traes_1AL_F953D22B2, Traes_1AL_FA24E2160, Traes_1AL_FA40F0347, Traes_1AL_FAA0547B8, Traes_1AL_FAF728A35, Traes_1AL_FB0C83DD9, Traes_1AL_FB8604997, Traes_1AL_FBC19432E, Traes_1AL_FBEE851D3, Traes_1AL_FC50A1181, Traes_1AL_FC91B76B1, Traes_1AL_FE03E37F9, Traes_1AL_FEB1460B9, Traes_1AL_FFA9798E5, Traes_1AS_0032E498D, Traes_1AS_004261C66, Traes_1AS_011D425F8, Traes_1AS_0124778B8,
Traes_1AS_01578AA9D, Traes_1AS_05916C12F, Traes_1AS_0891158A7, Traes_1AS_0891158A71, Traes_1AS_09AF70829, Traes_1AS_0A0B15F17, Traes_1AS_0A17777BA, Traes_1AS_0A472C45D, Traes_1AS_0B93DEE0B, Traes_1AS_0BA9E9422, Traes_1AS_0C61D5E06, Traes_1AS_0E5E124B1, Traes_1AS_0F7CF1F34, Traes_1AS_10B07C9B9, Traes_1AS_12BBA24D1, Traes_1AS_12E6CDE73, Traes_1AS_13A38567D, Traes_1AS_14200F658, Traes_1AS_14DA6E33F, Traes_1AS_1651021E5, Traes_1AS_17306388F, Traes_1AS_180C8DF63, Traes_1AS_19293C0A9, Traes_1AS_19878269E, Traes_1AS_1EE692FDC,
Traes_1AS_1F1C7CCF8, Traes_1AS_208059FEB, Traes_1AS_20FF2F450, Traes_1AS_20FF2F4501, Traes_1AS_22FFA416C, Traes_1AS_230E578D4, Traes_1AS_24BED23E7, Traes_1AS_2814AC9A2, Traes_1AS_2889F3614, Traes_1AS_2A1EC8D4A, Traes_1AS_2CF9EA77C, Traes_1AS_2DC7C06F6, Traes_1AS_32629D6EF, Traes_1AS_3451447E0, Traes_1AS_34DBDBA7D, Traes_1AS_35A454B00, Traes_1AS_3610062CB, Traes_1AS_36865F81C, Traes_1AS_37383FD3C, Traes_1AS_374BCC21C, Traes_1AS_396B5BC2F, Traes_1AS_39A586E3E, Traes_1AS_3AD8CE48D, Traes_1AS_3BE2A2127, Traes_1AS_3CA8D36FB,
Traes_1AS_3CBB08ADC, Traes_1AS_3E09368A5, Traes_1AS_400EF6C081, Traes_1AS_408332830, Traes_1AS_4083328301, Traes_1AS_40F2CDFF4, Traes_1AS_43907074D, Traes_1AS_44E58745C, Traes_1AS_462C8AC79, Traes_1AS_47E744FE3, Traes_1AS_480C99F78, Traes_1AS_4850C3189, Traes_1AS_49C129246, Traes_1AS_49D585BA6, Traes_1AS_4A4AF5B9D, Traes_1AS_4A9E433A7, Traes_1AS_4B733B724, Traes_1AS_4C5DB717C, Traes_1AS_4D929BB61, Traes_1AS_4DC523138, Traes_1AS_4E3E6D676, Traes_1AS_4F0148D96, Traes_1AS_528871466, Traes_1AS_5317928F1, Traes_1AS_53644DBEA,
Traes_1AS_566DFF387, Traes_1AS_586766A80, Traes_1AS_58D6163B9, Traes_1AS_5B4D05847, Traes_1AS_5CB1B76C7, Traes_1AS_5DE9A16CD, Traes_1AS_604772288, Traes_1AS_605E9E162, Traes_1AS_60738505C, Traes_1AS_607C80F16, Traes_1AS_621C9CE9F, Traes_1AS_63248B421, Traes_1AS_6328FD27D, Traes_1AS_6335D421D, Traes_1AS_65AA58A5E, Traes_1AS_66A759B84, Traes_1AS_6728BDE9B, Traes_1AS_675F5F1DC, Traes_1AS_67B2BC624, Traes_1AS_682A666AE, Traes_1AS_6856B29BB, Traes_1AS_6896175FE, Traes_1AS_68C560D6D, Traes_1AS_6AA4114A2, Traes_1AS_6AB692466,
Traes_1AS_6B49D5A701, Traes_1AS_6BF7DE245, Traes_1AS_6C2BED457, Traes_1AS_6CACE309E, Traes_1AS_6D38B2DA2, Traes_1AS_70E8717D0, Traes_1AS_73C2E93D4, Traes_1AS_74635B7A6, Traes_1AS_75720A48C, Traes_1AS_788343393, Traes_1AS_7B084FDFA, Traes_1AS_7C15EE1DE, Traes_1AS_7C959A2E7, Traes_1AS_7DC68BCBF, Traes_1AS_7EB01951F, Traes_1AS_7ED1FE2E2, Traes_1AS_7F01B40DD, Traes_1AS_8081178CD, Traes_1AS_80C94091F, Traes_1AS_814AE1377, Traes_1AS_81D1EF87F, Traes_1AS_81D1EF87F1, Traes_1AS_822E9C40F, Traes_1AS_8291AB55F, Traes_1AS_838EAA78D
